Benzoate degradation in unclassified Clostridiales Family XIII. Incertae Sedis (metagenomic species pangenome msp_0707)
Subsystem of Gut microbiome atlas model msp_0707, a genome-scale metabolic model of unclassified Clostridiales Family XIII. Incertae Sedis (metagenomic species pangenome msp_0707). It holds 3 reactions.
The model file names no subsystems; reactions are grouped by the subsystem or pathway that their identifiers have in BiGG, VMH, KEGG or MetaCyc, so a group may be only a fragment of its pathway.

reaction | equation | compartment | EC | gene rule | PMID
(S)-3-Hydroxybutanoyl-CoA:NADP+ oxidoreductase | NADPH + H+ + Acetoacetyl-CoA => NADP + (S)-3-Hydroxybutyryl-CoA | cytosol | 1.1.1.157 | - | -
4-Carboxymuconolactone carboxy-lyase | H+ + 4-Carboxymuconolactone <=> CO2 + 3-oxoadipate-enol-lactone | cytosol | 4.1.1.44 | - | -
4-Carboxymethylbut-3-en-4-olide enol-lactonohydrolase | H2O + 3-oxoadipate-enol-lactone => H+ + 3-Oxoadipate | cytosol | 3.1.1.24 | - | -